Organism: Trifolium pratense
Source: PlantRegMap
Method: promoter motif matches that lie in conserved elements or pass the FunTFBS conservation filter

Targets with a functional binding site (FunTFBS) (98):
Tp57577_TGAC_v2_gene19016 Tp57577_TGAC_v2_gene9695 Tp57577_TGAC_v2_gene37422 Tp57577_TGAC_v2_gene2360 Tp57577_TGAC_v2_gene11615 Tp57577_TGAC_v2_gene31781 Tp57577_TGAC_v2_gene5473 Tp57577_TGAC_v2_gene5697 Tp57577_TGAC_v2_gene37163 Tp57577_TGAC_v2_gene12758 Tp57577_TGAC_v2_gene8903 Tp57577_TGAC_v2_gene9818 Tp57577_TGAC_v2_gene25545 Tp57577_TGAC_v2_gene32205 Tp57577_TGAC_v2_gene6444 Tp57577_TGAC_v2_gene23281 Tp57577_TGAC_v2_gene2156 Tp57577_TGAC_v2_gene15129 Tp57577_TGAC_v2_gene19180 Tp57577_TGAC_v2_gene2323 Tp57577_TGAC_v2_gene11531 Tp57577_TGAC_v2_gene12468 Tp57577_TGAC_v2_gene33290 Tp57577_TGAC_v2_gene34924 Tp57577_TGAC_v2_gene8056
Tp57577_TGAC_v2_gene22017 Tp57577_TGAC_v2_gene19424 Tp57577_TGAC_v2_gene6725 Tp57577_TGAC_v2_gene27543 Tp57577_TGAC_v2_gene35904 Tp57577_TGAC_v2_gene30942 Tp57577_TGAC_v2_gene33164 Tp57577_TGAC_v2_gene12216 Tp57577_TGAC_v2_gene35640 Tp57577_TGAC_v2_gene3717 Tp57577_TGAC_v2_gene25962 Tp57577_TGAC_v2_gene3430 Tp57577_TGAC_v2_gene3555 Tp57577_TGAC_v2_gene34902 Tp57577_TGAC_v2_gene33587 Tp57577_TGAC_v2_gene1711 Tp57577_TGAC_v2_gene5755 Tp57577_TGAC_v2_gene9892 Tp57577_TGAC_v2_gene37379 Tp57577_TGAC_v2_gene12142 Tp57577_TGAC_v2_gene1521 Tp57577_TGAC_v2_gene21530 Tp57577_TGAC_v2_gene33695 Tp57577_TGAC_v2_gene29536 Tp57577_TGAC_v2_gene8771
Tp57577_TGAC_v2_gene3819 Tp57577_TGAC_v2_gene33983 Tp57577_TGAC_v2_gene14417 Tp57577_TGAC_v2_gene2569 Tp57577_TGAC_v2_gene19414 Tp57577_TGAC_v2_gene33147 Tp57577_TGAC_v2_gene11223 Tp57577_TGAC_v2_gene2200 Tp57577_TGAC_v2_gene26590 Tp57577_TGAC_v2_gene2071 Tp57577_TGAC_v2_gene26948 Tp57577_TGAC_v2_gene15672 Tp57577_TGAC_v2_gene29833 Tp57577_TGAC_v2_gene20162 Tp57577_TGAC_v2_gene2679 Tp57577_TGAC_v2_gene36718 Tp57577_TGAC_v2_gene37100 Tp57577_TGAC_v2_gene33586 Tp57577_TGAC_v2_gene4428 Tp57577_TGAC_v2_gene33767 Tp57577_TGAC_v2_gene27927 Tp57577_TGAC_v2_gene25641 Tp57577_TGAC_v2_gene12933 Tp57577_TGAC_v2_gene3550 Tp57577_TGAC_v2_gene30362
Tp57577_TGAC_v2_gene18612 Tp57577_TGAC_v2_gene34701 Tp57577_TGAC_v2_gene16408 Tp57577_TGAC_v2_gene8391 Tp57577_TGAC_v2_gene12506 Tp57577_TGAC_v2_gene26140 Tp57577_TGAC_v2_gene32227 Tp57577_TGAC_v2_gene17306 Tp57577_TGAC_v2_gene21599 Tp57577_TGAC_v2_gene8621 Tp57577_TGAC_v2_gene20137 Tp57577_TGAC_v2_gene8109 Tp57577_TGAC_v2_gene31194 Tp57577_TGAC_v2_gene8822 Tp57577_TGAC_v2_gene16868 Tp57577_TGAC_v2_gene25917 Tp57577_TGAC_v2_gene32709 Tp57577_TGAC_v2_gene22434 Tp57577_TGAC_v2_gene5864 Tp57577_TGAC_v2_gene27508 Tp57577_TGAC_v2_gene5824 Tp57577_TGAC_v2_gene36624 Tp57577_TGAC_v2_gene32300

Targets with a motif in a conserved element (252):
Tp57577_TGAC_v2_gene33703, Tp57577_TGAC_v2_gene28951, Tp57577_TGAC_v2_gene38185, Tp57577_TGAC_v2_gene18718, Tp57577_TGAC_v2_gene38698, Tp57577_TGAC_v2_gene4028, Tp57577_TGAC_v2_gene4761, Tp57577_TGAC_v2_gene23481, Tp57577_TGAC_v2_gene19238, Tp57577_TGAC_v2_gene2281, Tp57577_TGAC_v2_gene14861, Tp57577_TGAC_v2_gene9922, Tp57577_TGAC_v2_gene19428, Tp57577_TGAC_v2_gene37724, Tp57577_TGAC_v2_gene24261, Tp57577_TGAC_v2_gene4172, Tp57577_TGAC_v2_gene7578, Tp57577_TGAC_v2_gene23322, Tp57577_TGAC_v2_gene10466, Tp57577_TGAC_v2_gene24159, Tp57577_TGAC_v2_gene32038, Tp57577_TGAC_v2_gene12765, Tp57577_TGAC_v2_gene37882, Tp57577_TGAC_v2_gene37834, Tp57577_TGAC_v2_gene26265,
Tp57577_TGAC_v2_gene26635, Tp57577_TGAC_v2_gene26756, Tp57577_TGAC_v2_gene6288, Tp57577_TGAC_v2_gene13092, Tp57577_TGAC_v2_gene6681, Tp57577_TGAC_v2_gene35873, Tp57577_TGAC_v2_gene34755, Tp57577_TGAC_v2_gene19229, Tp57577_TGAC_v2_gene3502, Tp57577_TGAC_v2_gene15317, Tp57577_TGAC_v2_gene6053, Tp57577_TGAC_v2_gene32880, Tp57577_TGAC_v2_gene39639, Tp57577_TGAC_v2_gene16743, Tp57577_TGAC_v2_gene23488, Tp57577_TGAC_v2_gene14986, Tp57577_TGAC_v2_gene7812, Tp57577_TGAC_v2_gene37253, Tp57577_TGAC_v2_gene36967, Tp57577_TGAC_v2_gene32058, Tp57577_TGAC_v2_gene23732, Tp57577_TGAC_v2_gene13315, Tp57577_TGAC_v2_gene26309, Tp57577_TGAC_v2_gene35600, Tp57577_TGAC_v2_gene37299,
Tp57577_TGAC_v2_gene6731, Tp57577_TGAC_v2_gene4572, Tp57577_TGAC_v2_gene26945, Tp57577_TGAC_v2_gene13634, Tp57577_TGAC_v2_gene33635, Tp57577_TGAC_v2_gene19218, Tp57577_TGAC_v2_gene8806, Tp57577_TGAC_v2_gene4850, Tp57577_TGAC_v2_gene3639, Tp57577_TGAC_v2_gene28499, Tp57577_TGAC_v2_gene7662, Tp57577_TGAC_v2_gene38442, Tp57577_TGAC_v2_gene19592, Tp57577_TGAC_v2_gene17859, Tp57577_TGAC_v2_gene24373, Tp57577_TGAC_v2_gene23643, Tp57577_TGAC_v2_gene13102, Tp57577_TGAC_v2_gene31619, Tp57577_TGAC_v2_gene5974, Tp57577_TGAC_v2_gene8867, Tp57577_TGAC_v2_gene36666, Tp57577_TGAC_v2_gene22835, Tp57577_TGAC_v2_gene7782, Tp57577_TGAC_v2_gene10501, Tp57577_TGAC_v2_gene11999,
Tp57577_TGAC_v2_gene24651, Tp57577_TGAC_v2_gene38355, Tp57577_TGAC_v2_gene17301, Tp57577_TGAC_v2_gene16144, Tp57577_TGAC_v2_gene4814, Tp57577_TGAC_v2_gene1312, Tp57577_TGAC_v2_gene36732, Tp57577_TGAC_v2_gene6674, Tp57577_TGAC_v2_gene17451, Tp57577_TGAC_v2_gene35714, Tp57577_TGAC_v2_gene25849, Tp57577_TGAC_v2_gene37770, Tp57577_TGAC_v2_gene1490, Tp57577_TGAC_v2_gene39242, Tp57577_TGAC_v2_gene24488, Tp57577_TGAC_v2_gene13886, Tp57577_TGAC_v2_gene14418, Tp57577_TGAC_v2_gene24317, Tp57577_TGAC_v2_gene38985, Tp57577_TGAC_v2_gene12700, Tp57577_TGAC_v2_gene6015, Tp57577_TGAC_v2_gene17744, Tp57577_TGAC_v2_gene27375, Tp57577_TGAC_v2_gene17258, Tp57577_TGAC_v2_gene4459,
Tp57577_TGAC_v2_gene26494, Tp57577_TGAC_v2_gene2250, Tp57577_TGAC_v2_gene33283, Tp57577_TGAC_v2_gene39239, Tp57577_TGAC_v2_gene1584, Tp57577_TGAC_v2_gene3420, Tp57577_TGAC_v2_gene2786, Tp57577_TGAC_v2_gene31935, Tp57577_TGAC_v2_gene26689, Tp57577_TGAC_v2_gene6729, Tp57577_TGAC_v2_gene8981, Tp57577_TGAC_v2_gene35564, Tp57577_TGAC_v2_gene38935, Tp57577_TGAC_v2_gene38924, Tp57577_TGAC_v2_gene9226, Tp57577_TGAC_v2_gene31346, Tp57577_TGAC_v2_gene17071, Tp57577_TGAC_v2_gene18731, Tp57577_TGAC_v2_gene12974, Tp57577_TGAC_v2_gene19353, Tp57577_TGAC_v2_gene6207, Tp57577_TGAC_v2_gene5719, Tp57577_TGAC_v2_gene6600, Tp57577_TGAC_v2_gene15591, Tp57577_TGAC_v2_gene35077,
Tp57577_TGAC_v2_gene26452, Tp57577_TGAC_v2_gene7830, Tp57577_TGAC_v2_gene12099, Tp57577_TGAC_v2_gene32848, Tp57577_TGAC_v2_gene1829, Tp57577_TGAC_v2_gene3631, Tp57577_TGAC_v2_gene13689, Tp57577_TGAC_v2_gene10617, Tp57577_TGAC_v2_gene24359, Tp57577_TGAC_v2_gene9331, Tp57577_TGAC_v2_gene21812, Tp57577_TGAC_v2_gene26335, Tp57577_TGAC_v2_gene11904, Tp57577_TGAC_v2_gene26295, Tp57577_TGAC_v2_gene37130, Tp57577_TGAC_v2_gene8637, Tp57577_TGAC_v2_gene4997, Tp57577_TGAC_v2_gene8550, Tp57577_TGAC_v2_gene6219, Tp57577_TGAC_v2_gene10342, Tp57577_TGAC_v2_gene34714, Tp57577_TGAC_v2_gene33334, Tp57577_TGAC_v2_gene21565, Tp57577_TGAC_v2_gene14758, Tp57577_TGAC_v2_gene23190,
Tp57577_TGAC_v2_gene22858, Tp57577_TGAC_v2_gene11922, Tp57577_TGAC_v2_gene30723, Tp57577_TGAC_v2_gene20298, Tp57577_TGAC_v2_gene32019, Tp57577_TGAC_v2_gene30124, Tp57577_TGAC_v2_gene9713, Tp57577_TGAC_v2_gene6532, Tp57577_TGAC_v2_gene5692, Tp57577_TGAC_v2_gene3216, Tp57577_TGAC_v2_gene1179, Tp57577_TGAC_v2_gene9845, Tp57577_TGAC_v2_gene14192, Tp57577_TGAC_v2_gene5896, Tp57577_TGAC_v2_gene24256, Tp57577_TGAC_v2_gene37577, Tp57577_TGAC_v2_gene32500, Tp57577_TGAC_v2_gene15915, Tp57577_TGAC_v2_gene17256, Tp57577_TGAC_v2_gene24197, Tp57577_TGAC_v2_gene6066, Tp57577_TGAC_v2_gene3712, Tp57577_TGAC_v2_gene35801, Tp57577_TGAC_v2_gene26398, Tp57577_TGAC_v2_gene24296,
Tp57577_TGAC_v2_gene26423, Tp57577_TGAC_v2_gene28667, Tp57577_TGAC_v2_gene29449, Tp57577_TGAC_v2_gene11942, Tp57577_TGAC_v2_gene26374, Tp57577_TGAC_v2_gene39163, Tp57577_TGAC_v2_gene34892, Tp57577_TGAC_v2_gene32690, Tp57577_TGAC_v2_gene6078, Tp57577_TGAC_v2_gene6516, Tp57577_TGAC_v2_gene29448, Tp57577_TGAC_v2_gene5055, Tp57577_TGAC_v2_gene34912, Tp57577_TGAC_v2_gene6599, Tp57577_TGAC_v2_gene25829, Tp57577_TGAC_v2_gene23196, Tp57577_TGAC_v2_gene9436, Tp57577_TGAC_v2_gene39181, Tp57577_TGAC_v2_gene31253, Tp57577_TGAC_v2_gene7645, Tp57577_TGAC_v2_gene19165, Tp57577_TGAC_v2_gene11822, Tp57577_TGAC_v2_gene37805, Tp57577_TGAC_v2_gene21813, Tp57577_TGAC_v2_gene26779,
Tp57577_TGAC_v2_gene26675, Tp57577_TGAC_v2_gene7837, Tp57577_TGAC_v2_gene13977, Tp57577_TGAC_v2_gene5532, Tp57577_TGAC_v2_gene38325, Tp57577_TGAC_v2_gene23528, Tp57577_TGAC_v2_gene32883, Tp57577_TGAC_v2_gene15108, Tp57577_TGAC_v2_gene12342, Tp57577_TGAC_v2_gene13180, Tp57577_TGAC_v2_gene25857, Tp57577_TGAC_v2_gene29094, Tp57577_TGAC_v2_gene2423, Tp57577_TGAC_v2_gene4515, Tp57577_TGAC_v2_gene24739, Tp57577_TGAC_v2_gene15093, Tp57577_TGAC_v2_gene19972, Tp57577_TGAC_v2_gene13053, Tp57577_TGAC_v2_gene7627, Tp57577_TGAC_v2_gene38630, Tp57577_TGAC_v2_gene11600, Tp57577_TGAC_v2_gene10616, Tp57577_TGAC_v2_gene18514, Tp57577_TGAC_v2_gene6894, Tp57577_TGAC_v2_gene39193,
Tp57577_TGAC_v2_gene8524, Tp57577_TGAC_v2_gene34660, Tp57577_TGAC_v2_gene8887, Tp57577_TGAC_v2_gene23200, Tp57577_TGAC_v2_gene16686, Tp57577_TGAC_v2_gene7798, Tp57577_TGAC_v2_gene9392, Tp57577_TGAC_v2_gene1716, Tp57577_TGAC_v2_gene33381, Tp57577_TGAC_v2_gene25001, Tp57577_TGAC_v2_gene6300, Tp57577_TGAC_v2_gene19709, Tp57577_TGAC_v2_gene28560, Tp57577_TGAC_v2_gene8994, Tp57577_TGAC_v2_gene19251, Tp57577_TGAC_v2_gene16858, Tp57577_TGAC_v2_gene37415, Tp57577_TGAC_v2_gene38098, Tp57577_TGAC_v2_gene2714, Tp57577_TGAC_v2_gene12116, Tp57577_TGAC_v2_gene21188, Tp57577_TGAC_v2_gene39098, Tp57577_TGAC_v2_gene16631, Tp57577_TGAC_v2_gene12921, Tp57577_TGAC_v2_gene10083,
Tp57577_TGAC_v2_gene16083, Tp57577_TGAC_v2_gene4645

Regulon: Tp57577_TGAC_v2_gene30338 targets
